AGORA2 Bacteroides luti DSM 26991, a genome-scale metabolic model of Bacteroides luti DSM 26991: subsystems with one or two reactions

Aminobenzoate degradation
- 4-nitrophenyl phosphate(2-) + H2O → H+ + phosphate + 4-Hydroxynitrobenzene, p-Nitrophenol in the cytosol. 4-Nitrophenyl phosphate phosphohydrolase (EC 3.1.3.1, 3.1.3.2, 3.1.3.41), encoded by BUC21_RS15065 or BUC21_RS07910 or BUC21_RS01210.

Butanoate metabolism
- (R)-Acetoin + CoA + NAD+ ⇌ Acetaldehyde + Acetyl-CoA + H+ + NADH in the cytosol. acetoin dehydrogenase complex (EC 2.3.1.190), encoded by BUC21_RS05415 and BUC21_RS05420 and BUC21_RS05415 and BUC21_RS05430.
- ATP + Butyrate ⇌ ADP + Butanoyl phosphate in the cytosol. Butyrate kinase, reversible (EC 2.7.2.7), encoded by BUC21_RS05940.

Beta-alanine metabolism
- L-aspartate + H+ → beta-alanine + CO2 in the cytosol. Aspartate 1-Decarboxylase (EC 4.1.1.11, 4.1.1.15), encoded by BUC21_RS08280.

Biotin metabolism
- Holocarboxylase (biotin covalent bound to Lys residue of apoC) + ATP + Bicarbonate → ADP + Carboxybiotin-carboxyl-carrier protein + H+ + phosphate in the cytosol. biotin-carboxyl-carrier-protein:carbon-dioxide ligase (ADP-forming), encoded by unknown gene and BUC21_RS09875 and BUC21_RS09880 and unknown gene.

Benzoate degradation
- 2-Carboxy-2,5-dihydro-5-oxofuran-2-acetate + H+ → 5-Oxo-4,5-dihydrofuran-2-acetate + CO2 in the cytosol. 4-carboxymuconolactone decarboxylase (EC 4.1.1.44), encoded by BUC21_RS02030.

Methane metabolism
- CoM-S-S-CoB + Dihydromethanophenazine ⇌ Coenzyme B + Coenzyme M + Methanophenazine in the cytosol. Coenzyme B:coenzyme M:methanophenazine oxidoreductase (EC 1.8.98.1), encoded by BUC21_RS07445 or BUC21_RS07450 or BUC21_RS07440.

Nucleotide sugar metabolism
- dTTP + D-Glucose 1-phosphate + H+ → dTDP-glucose(2-) + Diphosphate in the cytosol. Glucose-1-Phosphate Thymidylyltransferase (EC 2.7.7.24), encoded by BUC21_RS09820.
- dTDP-glucose(2-) → dTDP-4-dehydro-6-deoxy-alpha-D-glucose(2-) + H2O in the cytosol. DTDPglucose 4, 6-Dehydratase (EC 4.2.1.46), encoded by BUC21_RS01305 or BUC21_RS09825 or BUC21_RS03535.

tRNA Charging
- ATP + L-glutamate + tRNA (Glu) → AMP + L-Glutamyl-tRNA(Glu) + Diphosphate in the cytosol. Glutamyl-tRNA synthetase (EC 6.1.1.17), encoded by BUC21_RS11230.

Miscellaneous
- CO2 + H2O ⇌ H+ + Bicarbonate in the cytosol. Carboxylic Acid Dissociation (EC 4.2.1.1), encoded by BUC21_RS08400.

Sulfur metabolism
- H2O + L-homocysteine ⇌ 2-Oxobutanoate + Hydrogen sulfide + Ammonium in the cytosol. L-Homocysteine hydrogen-sulfide-lyase (deaminating) (EC 4.4.1.2), no gene assigned.
- H+ + NADPH + Oxidized thioredoxin ⇌ NADP+ + Reduced thioredoxin in the cytosol. Thioredoxin reductase (EC 1.8.1.9), encoded by BUC21_RS04785.

Drug metabolism
- ATP [cytosol] + H2O [cytosol] + potassium [periplasm] → ADP [cytosol] + H+ [periplasm] + potassium [cytosol] + phosphate [cytosol]. H+/K+ Gastric/Non-Gastric P-ATPase And ABC ATPase, periplasmatic (EC 3.6.3.10, 3.6.3.12), no gene assigned.
- 527 H2O + Oat spelt xylan → 528 aldehydo-D-xylose in the periplasm. Xylan degradation, assumed extracellular, periplasmatic, no gene assigned.

Biosynthesis of siderophore group nonribosomal peptides
- H2O + Isochorismate → 2,3-Dihydro-2,3-dihydroxybenzoate + Pyruvate in the cytosol. isochorismatase (EC 3.3.2.1), encoded by BUC21_RS15770 or BUC21_RS15285.

Squalene and cholesterol synthesis
- Isopentenyl diphosphate ⇌ Dimethylallyl diphosphate in the cytosol. Isopentenyl-Diphosphate D-Isomerase (EC 5.3.3.2), encoded by BUC21_RS04670 or BUC21_RS12810.

Nitrogen metabolism
- 16 ATP + 8 Reduced ferredoxin + 16 H2O + 2 Nitrogen → 16 ADP + 8 Oxidized ferredoxin + 2 Hydrogen + 12 H+ + 4 Ammonium + 16 phosphate in the cytosol. Nitrogenase (EC 1.19.6.1), encoded by BUC21_RS06140 or BUC21_RS06145 or BUC21_RS06125.

Oxidative phosphorylation
- H2O + Diphosphate → H+ + 2 phosphate in the cytosol. Inorganic Diphosphatase (EC 3.6.1.1), no gene assigned.
- H2O + triphosphate(5-) → H+ + phosphate + Diphosphate in the cytosol. Inorganic Triphosphatase (EC 3.6.1.25), no gene assigned.

Heme synthesis
- 3 O2 + 2 Protoporphyrinogen IX → 6 H2O + 2 Protoporphyrin in the cytosol. protoporphyrin hydrolase (EC 1.3.3.4), encoded by BUC21_RS01925.

Others
- NADP+ + Protein dithiol ⇌ H+ + NADPH + Protein disulfide in the cytosol. NADPH protein-disulfide oxidoreductase, encoded by BUC21_RS02380.
- H2O + Peptide-L-methionine + Oxidized thioredoxin ⇌ Peptide-L-methionine (R)-S-oxide + Reduced thioredoxin in the cytosol. Peptide-methionine thioredoxin-disulfide S-oxidoreductase, encoded by BUC21_RS05265 or BUC21_RS16220.

Lipoate metabolism
- ATP + Lipoate ⇌ lipoyl-AMP(1-) + Diphosphate in the cytosol. RE1944 (EC 2.3.1.65), encoded by BUC21_RS05425.